Heparin biosynthesis in Drosophila yakuba

Class: Glycan metabolism. Proteins placed by automatic annotation (unreviewed entries).

Member: heparosan-N-sulfate-glucuronate 5-epimerase (EC 5.1.3.17). Genes: Dyak\GE24632 (Dyak_GE24632, B4P0Z3)
  [heparosan-N-sulfate](n) = [heparan-N-sulfate](n) [RHEA:20197]
Other members. Genes: Dyak\GE21567 (Dyak_GE21567, B4PJQ0)
